AGORA2 Bacteroides ovatus ERR1203959: Transport, periplasmatic (part 2 of 2)
Organism: Bacteroides ovatus ERR1203959
319 reactions.

164. Homogalacturonan, 100 galacturonate residues. Assumed to be methylated/ acetylated in every 5th residue. Citrus HG consists of 7... <Preview truncated at 128 characters>
   Homogalacturonan, 100 galacturonate residues. Assumed to be methylated/ acetylated in every 5th residue. Citrus HG consists of 7... <Preview truncated at 128 characters> [extracellular space] <=> Homogalacturonan, 100 galacturonate residues. Assumed to be methylated/ acetylated in every 5th residue. Citrus HG consists of 7... <Preview truncated at 128 characters> [periplasm]

165. Product AS3TASE_HS2, GlcN2S-IdoA-GlcNAc-GlcA-Gal-Gal-Xyl-L-Ser (protein) diffusion extracellular to periplasm
   Heparan sulfate degradation product 10 [extracellular space] <=> Heparan sulfate degradation product 10 [periplasm]

166. Product GAM2STASE_HS3, GlcN-IdoA-GlcNAc-GlcA-Gal-Gal-Xyl-L-Ser (protein) diffusion extracellular to periplasm
   Heparan sulfate degradation product 11 [extracellular space] <=> Heparan sulfate degradation product 11 [periplasm]

167. Product GLCNACASE_HS2, GlcA-GlcNAc-IdoA-Gal-Gal-Xyl-L-Ser (protein) diffusion extracellular to periplasm
   Heparan sulfate degradation product 12 [extracellular space] <=> Heparan sulfate degradation product 12 [periplasm]

168. Product GLCAASE_HS, GlcNAc-IdoA-Gal-Gal-Xyl-L-Ser (protein) diffusion extracellular to periplasm
   Heparan sulfate degradation product 13 [extracellular space] <=> Heparan sulfate degradation product 13 [periplasm]

169. Product GLCNACASE_HS3, IdoA-Gal-Gal-Xyl-L-Ser (protein) diffusion extracellular to periplasm
   Heparan sulfate degradation product 14 [extracellular space] <=> Heparan sulfate degradation product 14 [periplasm]

170. Product IDOURASE_HS3, Gal-Gal-Xyl-L-Ser (protein) diffusion extracellular to periplasm
   Heparan sulfate degradation product 15 [extracellular space] <=> Heparan sulfate degradation product 15 [periplasm]

171. Product 1 HEPARL1_e, IdoA-GlcN2,6diS-GlcA-GlcN2,3,6triS diffusion extracellular to periplasm
   Heparan sulfate degradation product 1 [extracellular space] <=> Heparan sulfate degradation product 1 [periplasm]

172. Product 2 HEPARL1_e, IdoA2S-GlcN2,6diS-IdoA2S-GlcNAc3S-GlcA-Gal-Gal-Xyl-L-Ser (protein) diffusion extracellular to periplasm
   Heparan sulfate degradation product 2 [extracellular space] <=> Heparan sulfate degradation product 2 [periplasm]

173. Product IDOURASE_HS1, GlcN2,6diS-GlcA-GlcN2,3,6triS diffusion extracellular to periplasm
   Heparan sulfate degradation product 3 [extracellular space] <=> Heparan sulfate degradation product 3 [periplasm]

174. Product AS6TASE_HS1, GlcN2S-GlcA-GlcN2,3diS diffusion extracellular to periplasm
   Heparan sulfate degradation product 4 [extracellular space] <=> Heparan sulfate degradation product 4 [periplasm]

175. Product AS3TASE_HS1, GlcN2S-GlcA-GlcN2S diffusion extracellular to periplasm
   Heparan sulfate degradation product 5 [extracellular space] <=> Heparan sulfate degradation product 5 [periplasm]

176. Product GAM2STASE_HS2, GlcN-GlcA-GlcN diffusion extracellular to periplasm
   Heparan sulfate degradation product 6 [extracellular space] <=> Heparan sulfate degradation product 6 [periplasm]

177. Product IS2TASE_HS1, IdoA-GlcN2,6diS-IdoA-GlcNAc3S-GlcA-Gal-Gal-Xyl-L-Ser (protein) diffusion extracellular to periplasm
   Heparan sulfate degradation product 7 [extracellular space] <=> Heparan sulfate degradation product 7 [periplasm]

178. Product IDOURASE_HS2, GlcN2,6diS-IdoA-GlcNAc3S-GlcA-Gal-Gal-Xyl-L-Ser (protein) diffusion extracellular to periplasm
   Heparan sulfate degradation product 8 [extracellular space] <=> Heparan sulfate degradation product 8 [periplasm]

179. Product AS6TASE_HS2, GlcN2S-IdoA-GlcNAc3S-GlcA-Gal-Gal-Xyl-L-Ser (protein) diffusion extracellular to periplasm
   Heparan sulfate degradation product 9 [extracellular space] <=> Heparan sulfate degradation product 9 [periplasm]

180. Undegradable product GALASE_HS, Xyl-L-Ser (protein) diffusion extracellular to periplasm
   Undegradable product Heparan sulfate [extracellular space] <=> Undegradable product Heparan sulfate [periplasm]

181. heparan sulfate proteoglycan diffusion extracellular to periplasm
   heparan sulfate proteoglycan [extracellular space] <=> heparan sulfate proteoglycan [periplasm]

182. proton diffusion extracellular to periplasm
   H+ [extracellular space] <=> H+ [periplasm]

183. L-iduronate diffusion extracellular to periplasm
   L-iduronate [extracellular space] <=> L-iduronate [periplasm]

184. Indole diffusion extracellular to periplasm
   Indole [extracellular space] <=> Indole [periplasm]

185. Indole transport via proton symport, reversible, periplasmatic
   H+ [periplasm] + Indole [periplasm] <=> H+ [cytosol] + Indole [cytosol]

186. Inosine diffusion extracellular to periplasm
   Inosine [extracellular space] <=> Inosine [periplasm]

187. Inosine Transport in via Proton Symport, Reversible, periplasmatic
   H+ [periplasm] + Inosine [periplasm] <=> H+ [cytosol] + Inosine [cytosol]

188. Chicory inulin, 30 monosaccharide units (29 fru, 1 glc) on average diffusion extracellular to periplasm
   Chicory inulin [extracellular space] <=> Chicory inulin [periplasm]

189. Isobutyrate, 2-Methylpropanoate diffusion extracellular to periplasm
   Isobutyrate, 2-Methylpropanoate [extracellular space] <=> Isobutyrate, 2-Methylpropanoate [periplasm]

190. Isobutyrate transport via proton symport, periplasmatic
   H+ [periplasm] + Isobutyrate, 2-Methylpropanoate [periplasm] <=> H+ [cytosol] + Isobutyrate, 2-Methylpropanoate [cytosol]

191. Isocaproate diffusion extracellular to periplasm
   Isocaproate [extracellular space] <=> Isocaproate [periplasm]

192. Isocaproate transport via proton symport, periplasmatic
   H+ [periplasm] + Isocaproate [periplasm] <=> H+ [cytosol] + Isocaproate [cytosol]

193. Isovalerate, 3-Methylbutanoate diffusion extracellular to periplasm
   Isovalerate, 3-Methylbutanoate [extracellular space] <=> Isovalerate, 3-Methylbutanoate [periplasm]

194. Isovalerate transport via proton symport, periplasmatic
   H+ [periplasm] + Isovalerate, 3-Methylbutanoate [periplasm] <=> H+ [cytosol] + Isovalerate, 3-Methylbutanoate [cytosol]

195. 3-Deoxy-D-manno-2-octulosonate diffusion extracellular to periplasm
   3-Deoxy-D-manno-2-octulosonate [extracellular space] <=> 3-Deoxy-D-manno-2-octulosonate [periplasm]

196. Kestopentaose (4 fru, 1 glc inulin-type fructo-oligosaccharide) diffusion extracellular to periplasm
   Kestopentaose (4 fru, 1 glc inulin-type fructo-oligosaccharide) [extracellular space] <=> Kestopentaose (4 fru, 1 glc inulin-type fructo-oligosaccharide) [periplasm]

197. Kestotetraose (3 fru, 1 glc inulin-type fructo-oligosaccharide) diffusion extracellular to periplasm
   Kestotetraose (3 fru, 1 glc inulin-type fructo-oligosaccharide) [extracellular space] <=> Kestotetraose (3 fru, 1 glc inulin-type fructo-oligosaccharide) [periplasm]

198. Kestose (2 fru, 1 glc inulin-type fructo-oligosaccharide) diffusion extracellular to periplasm
   Kestose (2 fru, 1 glc inulin-type fructo-oligosaccharide) [extracellular space] <=> Kestose (2 fru, 1 glc inulin-type fructo-oligosaccharide) [periplasm]

199. D-lactate diffusion extracellular to periplasm
   D-lactate [extracellular space] <=> D-lactate [periplasm]

200. D-Lactate Transport via Proton Symport, periplasmatic
   H+ [periplasm] + D-lactate [periplasm] <=> H+ [cytosol] + D-lactate [cytosol]

201. L-lactate diffusion extracellular to periplasm
   L-lactate [extracellular space] <=> L-lactate [periplasm]

202. L-Lactate Reversible Transport via Proton Symport, periplasmatic
   H+ [periplasm] + L-lactate [periplasm] <=> H+ [cytosol] + L-lactate [cytosol]

203. Lactose diffusion extracellular to periplasm
   Lactose [extracellular space] <=> Lactose [periplasm]

204. lactose transport via ABC system (import), periplasmatic
   ATP [cytosol] + H2O [cytosol] + Lactose [periplasm] => ADP [cytosol] + H+ [cytosol] + Lactose [cytosol] + phosphate [cytosol]

205. L-leucine diffusion extracellular to periplasm
   L-leucine [extracellular space] <=> L-leucine [periplasm]

206. L-leucine reversible transport via proton symport, periplasmatic
   H+ [periplasm] + L-leucine [periplasm] <=> H+ [cytosol] + L-leucine [cytosol]

207. L-lysine diffusion extracellular to periplasm
   L-lysine [extracellular space] <=> L-lysine [periplasm]

208. L-lysine transport out via proton antiport reversible, periplasmatic
   H+ [periplasm] + L-lysine [cytosol] <=> H+ [cytosol] + L-lysine [periplasm]

209. Valeric Acid diffusion extracellular to periplasm
   Valeric Acid [extracellular space] <=> Valeric Acid [periplasm]

210. Valerate Transport via Proton Symport, Reversible, periplasmatic
   Valeric Acid [periplasm] + H+ [periplasm] <=> Valeric Acid [cytosol] + H+ [cytosol]

211. maltotriose diffusion extracellular to periplasm
   maltotriose [extracellular space] <=> maltotriose [periplasm]

212. Maltotriose transport via ABC system, periplasmatic, EC 3.6.3
   ATP [cytosol] + H2O [cytosol] + maltotriose [periplasm] => ADP [cytosol] + H+ [cytosol] + maltotriose [cytosol] + phosphate [cytosol]

213. Maltose diffusion extracellular to periplasm
   Maltose [extracellular space] <=> Maltose [periplasm]

214. maltose transport via ABC system, periplasmatic, EC 3.6.3.19
   ATP [cytosol] + H2O [cytosol] + Maltose [periplasm] => ADP [cytosol] + H+ [cytosol] + Maltose [cytosol] + phosphate [cytosol]

215. Alpha-mannan, yeast, has a MW of about 25000 (PMID: 5461381), equals ~ 140 mannose units. ID according to iMM904 diffusion extra... <Preview truncated at 128 characters>
   Alpha-mannan, yeast, has a MW of about 25000 (PMID: 5461381), equals ~ 140 mannose units. ID according to iMM904 [extracellular space] <=> Alpha-mannan, yeast, has a MW of about 25000 (PMID: 5461381), equals ~ 140 mannose units. ID according to iMM904 [periplasm]

216. D-Mannuronic acid ABC transporter, periplasmatic
   ATP [cytosol] + H2O [cytosol] + D-Mannuronic acid [cytosol] => ADP [cytosol] + H+ [cytosol] + D-Mannuronic acid [periplasm] + phosphate [cytosol]

217. D-Mannuronic acid diffusion extracellular to periplasm
   D-Mannuronic acid [extracellular space] <=> D-Mannuronic acid [periplasm]

218. mannotriose (beta-1,4) diffusion extracellular to periplasm
   mannotriose (beta-1,4) [extracellular space] <=> mannotriose (beta-1,4) [periplasm]

219. mannotriose transport via ABC transporter, periplasmatic
   ATP [cytosol] + H2O [cytosol] + mannotriose (beta-1,4) [periplasm] => ADP [cytosol] + H+ [cytosol] + mannotriose (beta-1,4) [cytosol] + phosphate [cytosol]

220. D-Mannose diffusion extracellular to periplasm
   D-Mannose [extracellular space] <=> D-Mannose [periplasm]

221. mannose transport via ABC transporter, periplasmatic
   ATP [cytosol] + H2O [cytosol] + D-Mannose [periplasm] => ADP [cytosol] + H+ [cytosol] + D-Mannose [cytosol] + phosphate [cytosol]

222. methanol diffusion extracellular to periplasm
   methanol [extracellular space] <=> methanol [periplasm]

223. Methanol Diffusion, periplasmatic
   methanol [periplasm] <=> methanol [cytosol]

224. L-methionine diffusion extracellular to periplasm
   L-methionine [extracellular space] <=> L-methionine [periplasm]

225. magnesium diffusion extracellular to periplasm
   magnesium [extracellular space] <=> magnesium [periplasm]

226. magnesium transport via ABC system, periplasmatic
   ATP [cytosol] + H2O [cytosol] + magnesium [periplasm] => ADP [cytosol] + H+ [cytosol] + magnesium [cytosol] + phosphate [cytosol]

227. magnesium transport in/out via permease (no H+), periplasmatic
   magnesium [cytosol] <=> magnesium [periplasm]

228. Menaquinone Secretion/ Uptake (Menaquinone 8), periplasmatic
   Menaquinone 8 [cytosol] <=> Menaquinone 8 [periplasm]

229. Menaquinone 8 diffusion extracellular to periplasm
   Menaquinone 8 [extracellular space] <=> Menaquinone 8 [periplasm]

230. Mn2+ diffusion extracellular to periplasm
   Mn2+ [extracellular space] <=> Mn2+ [periplasm]

231. manganese transport in via proton symport, periplasmatic
   H+ [periplasm] + Mn2+ [periplasm] => H+ [cytosol] + Mn2+ [cytosol]

232. Menaquinone 7 secretion, periplasmatic
   Menaquinone 7 [cytosol] => Menaquinone 7 [periplasm]

233. Menaquinone 7 diffusion extracellular to periplasm
   Menaquinone 7 [extracellular space] <=> Menaquinone 7 [periplasm]

234. Sodium diffusion extracellular to periplasm
   Sodium [extracellular space] <=> Sodium [periplasm]

235. Sodium Proton Antiporter (H:Na Is 1:1), periplasmatic
   H+ [periplasm] + Sodium [cytosol] <=> H+ [cytosol] + Sodium [periplasm]

236. Transport of Ammonium ion, periplasmatic
   Ammonium [periplasm] <=> Ammonium [cytosol]

237. Ammonium diffusion extracellular to periplasm
   Ammonium [extracellular space] <=> Ammonium [periplasm]

238. L-Norvaline diffusion extracellular to periplasm
   L-Norvaline [extracellular space] <=> L-Norvaline [periplasm]

239. L-norvaline transport in via proton symport, periplasmatic
   H+ [periplasm] + L-Norvaline [periplasm] <=> H+ [cytosol] + L-Norvaline [cytosol]

240. O2 transport in via diffusion, periplasmatic
   O2 [periplasm] => O2 [cytosol]

241. O2 diffusion extracellular to periplasm
   O2 [extracellular space] <=> O2 [periplasm]

242. octadecanoate (n-C18:0) diffusion extracellular to periplasm
   octadecanoate (n-C18:0) [extracellular space] <=> octadecanoate (n-C18:0) [periplasm]

243. Octadecanoate transport via proton symport, periplasmatic
   H+ [periplasm] + octadecanoate (n-C18:0) [periplasm] => H+ [cytosol] + octadecanoate (n-C18:0) [cytosol]

244. phenylacetate diffusion extracellular to periplasm
   phenylacetate [extracellular space] <=> phenylacetate [periplasm]

245. phenylacetate transport in via proton symporter, periplasmatic
   H+ [periplasm] + phenylacetate [periplasm] <=> H+ [cytosol] + phenylacetate [cytosol]

246. Lead diffusion extracellular to periplasm
   Lead [extracellular space] <=> Lead [periplasm]

247. Lead (Pb+2) ABC transporter, periplasmatic
   ATP [cytosol] + H2O [cytosol] + Lead [cytosol] => ADP [cytosol] + H+ [cytosol] + Lead [periplasm] + phosphate [cytosol]

248. 2-phenylethanaminium diffusion extracellular to periplasm
   2-phenylethanamine [extracellular space] <=> 2-phenylethanamine [periplasm]

249. Phenylethylamine transport via proton symport, reversible, periplasmatic
   H+ [periplasm] + 2-phenylethanamine [periplasm] <=> H+ [cytosol] + 2-phenylethanamine [cytosol]

250. pectins diffusion extracellular to periplasm
   pectins [extracellular space] <=> pectins [periplasm]

251. Protoheme diffusion extracellular to periplasm
   Protoheme [extracellular space] <=> Protoheme [periplasm]

252. Heme transport via ABC system, periplasmatic
   ATP [cytosol] + H2O [cytosol] + Protoheme [periplasm] => ADP [cytosol] + H+ [cytosol] + Protoheme [cytosol] + phosphate [cytosol]

253. L-phenylalanine diffusion extracellular to periplasm
   L-phenylalanine [extracellular space] <=> L-phenylalanine [periplasm]

254. L-phenylalanine reversible transport via proton symport, periplasmatic
   H+ [periplasm] + L-phenylalanine [periplasm] <=> H+ [cytosol] + L-phenylalanine [cytosol]

255. phosphate transport via ABC system, periplasmatic
   ATP [cytosol] + H2O [cytosol] + phosphate [periplasm] => ADP [cytosol] + H+ [cytosol] + 2 phosphate [cytosol]

256. PIt6b irreversible, periplasmatic
   H+ [periplasm] + phosphate [periplasm] => H+ [cytosol] + phosphate [cytosol]

257. PIt7ir, periplasmatic
   3 Sodium [periplasm] + phosphate [periplasm] => 3 Sodium [cytosol] + phosphate [cytosol]

258. hydrogenphosphate diffusion extracellular to periplasm
   phosphate [extracellular space] <=> phosphate [periplasm]

259. Propionate transport via proton symport reversible, periplasmatic
   H+ [cytosol] + Propionate [cytosol] <=> H+ [periplasm] + Propionate [periplasm]

260. propionate diffusion extracellular to periplasm
   Propionate [extracellular space] <=> Propionate [periplasm]

261. Diphosphate export via proton symport, periplasmatic
   H+ [cytosol] + Diphosphate [cytosol] => H+ [periplasm] + Diphosphate [periplasm]

262. Diphosphate diffusion extracellular to periplasm
   Diphosphate [extracellular space] <=> Diphosphate [periplasm]

263. L-proline diffusion extracellular to periplasm
   L-proline [extracellular space] <=> L-proline [periplasm]

264. proline transporter, periplasmatic
   Sodium [periplasm] + L-proline [periplasm] <=> Sodium [cytosol] + L-proline [cytosol]

265. D-Psicose diffusion extracellular to periplasm
   D-Psicose [extracellular space] <=> D-Psicose [periplasm]

266. D-Psicose transport via ABC system, periplasmatic
   ATP [cytosol] + H2O [cytosol] + D-Psicose [periplasm] => ADP [cytosol] + H+ [cytosol] + phosphate [cytosol] + D-Psicose [cytosol]

267. Putrescine diffusion extracellular to periplasm
   Putrescine [extracellular space] <=> Putrescine [periplasm]

268. Putrescine-ABC transport, periplasmatic, EC 3.6.3.31
   ATP [cytosol] + H2O [cytosol] + Putrescine [periplasm] => ADP [cytosol] + H+ [cytosol] + phosphate [cytosol] + Putrescine [cytosol]

269. putrescine excretion (cytosol to extracellular), periplasmatic
   Putrescine [cytosol] => Putrescine [periplasm]

270. pullulan (n=1200 repeat units, alpha-1,4 and alph-1,6 bounds) diffusion extracellular to periplasm
   pullulan (n=1200 repeat units, alpha-1,4 and alph-1,6 bounds) [extracellular space] <=> pullulan (n=1200 repeat units, alpha-1,4 and alph-1,6 bounds) [periplasm]

271. pyruvate diffusion extracellular to periplasm
   Pyruvate [extracellular space] <=> Pyruvate [periplasm]

272. Raffinose diffusion extracellular to periplasm
   Raffinose [extracellular space] <=> Raffinose [periplasm]

273. raffinose transport via ABC system (import), periplasmatic
   ATP [cytosol] + H2O [cytosol] + Raffinose [periplasm] => ADP [cytosol] + H+ [cytosol] + phosphate [cytosol] + Raffinose [cytosol]

274. Wine rhamnogalacturonan II transport extracellular to periplasmatic
   Wine rhamnogalacturonan II, MW ~ 5-10 kDa, 37% galur, 16% rmn, 3% fuc-L, 11% arab-L, 6% gal, 5% glcur, 4% 2omfuc, 3% 2omxyl, 6% ... <Preview truncated at 128 characters> [extracellular space] <=> Wine rhamnogalacturonan II, MW ~ 5-10 kDa, 37% galur, 16% rmn, 3% fuc-L, 11% arab-L, 6% gal, 5% glcur, 4% 2omfuc, 3% 2omxyl, 6% ... <Preview truncated at 128 characters> [periplasm]

275. Potato rhamnogalacturonan I transport extracellular to periplasmatic
   Potato rhamnogalacturonan I, MW assumed ~200000, 62 galur, 20 rmn, 12 gal, 3 arab-L, 1 xyl-D (www.megazyme.com, PMID: 16661590) [extracellular space] <=> Potato rhamnogalacturonan I, MW assumed ~200000, 62 galur, 20 rmn, 12 gal, 3 arab-L, 1 xyl-D (www.megazyme.com, PMID: 16661590) [periplasm]

276. D-ribose diffusion extracellular to periplasm
   D-ribose [extracellular space] <=> D-ribose [periplasm]

277. D-ribose transport via ABC system, periplasmatic, EC 3.6.3.17
   ATP [cytosol] + H2O [cytosol] + D-ribose [periplasm] => ADP [cytosol] + H+ [cytosol] + phosphate [cytosol] + D-ribose [cytosol]

278. L-Rhamnose diffusion extracellular to periplasm
   L-Rhamnose [extracellular space] <=> L-Rhamnose [periplasm]

279. L-rhamnose transport via proton symport, periplasmatic
   H+ [periplasm] + L-Rhamnose [periplasm] <=> H+ [cytosol] + L-Rhamnose [cytosol]

280. Salicin diffusion extracellular to periplasm
   Salicin [extracellular space] <=> Salicin [periplasm]

281. salicin transport via PEP:Pyr PTS, periplasmatic
   Phosphoenolpyruvate [cytosol] + Salicin [periplasm] => Pyruvate [cytosol] + Salicin 6-phosphate [cytosol]

282. L-serine diffusion extracellular to periplasm
   L-serine [extracellular space] <=> L-serine [periplasm]

283. L-serine reversible transport via proton symport, periplasmatic
   H+ [periplasm] + L-serine [periplasm] <=> H+ [cytosol] + L-serine [cytosol]

284. sulfate diffusion extracellular to periplasm
   sulfate [extracellular space] <=> sulfate [periplasm]

285. sulfate transport in via proton symport, periplasmatic
   H+ [periplasm] + sulfate [periplasm] <=> H+ [cytosol] + sulfate [cytosol]

286. Spermidine diffusion extracellular to periplasm
   Spermidine [extracellular space] <=> Spermidine [periplasm]

287. spermidine transport via ABC system, periplasmatic, EC 3.6.3.31
   ATP [cytosol] + H2O [cytosol] + Spermidine [periplasm] => ADP [cytosol] + H+ [cytosol] + phosphate [cytosol] + Spermidine [cytosol]

288. Stachyose diffusion extracellular to periplasm
   Stachyose [extracellular space] <=> Stachyose [periplasm]

289. stachyose transport via ABC system (import), periplasmatic
   ATP [cytosol] + H2O [cytosol] + Stachyose [periplasm] => ADP [cytosol] + H+ [cytosol] + phosphate [cytosol] + Stachyose [cytosol]

290. Succinate diffusion extracellular to periplasm
   Succinate [extracellular space] <=> Succinate [periplasm]

291. succinate transport via proton symport, periplasmatic
   H+ [periplasm] + Succinate [periplasm] <=> H+ [cytosol] + Succinate [cytosol]

292. Sucrose diffusion extracellular to periplasm
   Sucrose [extracellular space] <=> Sucrose [periplasm]

293. sucrose transport in via proton symport, periplasmatic
   H+ [periplasm] + Sucrose [periplasm] => H+ [cytosol] + Sucrose [cytosol]

294. Thymidine diffusion extracellular to periplasm
   Thymidine [extracellular space] <=> Thymidine [periplasm]

295. Thymidine Transport in via Proton Symport Reversible, periplasmatic
   H+ [periplasm] + Thymidine [periplasm] <=> H+ [cytosol] + Thymidine [cytosol]

296. Trehalose diffusion extracellular to periplasm
   Trehalose [extracellular space] <=> Trehalose [periplasm]

297. trehalose  transport via ABC system, periplasmatic
   ATP [cytosol] + H2O [cytosol] + Trehalose [periplasm] => ADP [cytosol] + H+ [cytosol] + phosphate [cytosol] + Trehalose [cytosol]

298. L-tryptophan diffusion extracellular to periplasm
   L-tryptophan [extracellular space] <=> L-tryptophan [periplasm]

299. L-tryptophan reversible transport via proton symport, periplasmatic
   H+ [periplasm] + L-tryptophan [periplasm] <=> H+ [cytosol] + L-tryptophan [cytosol]

300. tetradecanoate (n-C14:0) diffusion extracellular to periplasm
   tetradecanoate (n-C14:0) [extracellular space] <=> tetradecanoate (n-C14:0) [periplasm]

301. Tetradecanoate transport via proton symport, periplasmatic
   H+ [periplasm] + tetradecanoate (n-C14:0) [periplasm] => H+ [cytosol] + tetradecanoate (n-C14:0) [cytosol]

302. tyraminium diffusion extracellular to periplasm
   Tyramine [extracellular space] <=> Tyramine [periplasm]

303. Tyramine transport in via proton symport reversible, periplasmatic
   H+ [periplasm] + Tyramine [periplasm] <=> H+ [cytosol] + Tyramine [cytosol]

304. Tyr-194 of apo-glycogenin protein (primer for glycogen synthesis) diffusion extracellular to periplasm
   Tyr-194 of apo-glycogenin protein (primer for glycogen synthesis) [extracellular space] <=> Tyr-194 of apo-glycogenin protein (primer for glycogen synthesis) [periplasm]

305. uracil diffusion extracellular to periplasm
   uracil [extracellular space] <=> uracil [periplasm]

306. uracil transport in via proton symport, periplasmatic
   H+ [periplasm] + uracil [periplasm] => H+ [cytosol] + uracil [cytosol]

307. Urea diffusion extracellular to periplasm
   Urea [extracellular space] <=> Urea [periplasm]

308. Urea Transport via Facilitate Diffusion, periplasmatic
   Urea [periplasm] <=> Urea [cytosol]

309. Uridine diffusion extracellular to periplasm
   Uridine [extracellular space] <=> Uridine [periplasm]

310. Uridine Transport in via Proton Symport Reversible, periplasmatic
   H+ [periplasm] + Uridine [periplasm] <=> H+ [cytosol] + Uridine [cytosol]

311. L-valine diffusion extracellular to periplasm
   L-valine [extracellular space] <=> L-valine [periplasm]

312. L-valine reversible transport via proton symport, periplasmatic
   H+ [periplasm] + L-valine [periplasm] <=> H+ [cytosol] + L-valine [cytosol]

313. Xanthine diffusion extracellular to periplasm
   Xanthine [extracellular space] <=> Xanthine [periplasm]

314. xanthine transport in via proton symport, periplasmatic
   H+ [periplasm] + Xanthine [periplasm] => H+ [cytosol] + Xanthine [cytosol]

315. Oat spelt xylan, MW 79200 (DOI: 10.1002/masy.200551405) = 528 xyl_D diffusion extracellular to periplasm
   Oat spelt xylan [extracellular space] <=> Oat spelt xylan [periplasm]

316. Xyluglucan, PMID:16663672, Fry SC 1989. 600 glc_D, 360 xyl_D, 108 gal, 60 fuc_L, 6 arab_L diffusion extracellular to periplasm
   Xyloglucan [extracellular space] <=> Xyloglucan [periplasm]

317. aldehydo-D-xylose diffusion extracellular to periplasm
   aldehydo-D-xylose [extracellular space] <=> aldehydo-D-xylose [periplasm]

318. D-xylose transport via ABC system, periplasmatic
   ATP [cytosol] + H2O [cytosol] + aldehydo-D-xylose [periplasm] => ADP [cytosol] + H+ [cytosol] + phosphate [cytosol] + aldehydo-D-xylose [cytosol]

319. D-Xylose Reversible Transport, periplasmatic
   aldehydo-D-xylose [periplasm] <=> aldehydo-D-xylose [cytosol]